MapMan bin: RNA biosynthesis > RNA polymerase I-dependent transcription > TFIf basal transcription factor heterodimer > small subunit NRPA14
Species: Oryza sativa Japonica Group
Database: MapMan bin assignment (MapMan store resource 541)
Identifier: 15.2.5.1
Parent bin: RNA biosynthesis > RNA polymerase I-dependent transcription > TFIf basal transcription factor heterodimer

Genes assigned to this bin (2):
- LOC4326241 (mediator-associated protein 2)
- LOC9268815 (mediator-associated protein 2)
